Organism: Aspergillus arachidicola. Proteins placed by automatic annotation (unreviewed entries).

Sub-pathway: acetoacetyl-CoA from succinyl-CoA
Step 1 of 1: 3-oxoacid CoA-transferase (EC 2.8.3.5). Genes: AARAC_006976 (A0A2G7G3B6), AARAC_006404 (A0A2G7GBT6)
  a 3-oxo acid + succinyl-CoA = a 3-oxoacyl-CoA + succinate [RHEA:24564]

Pathway: succinyl-CoA degradation (ketone metabolism) in Aspergillus arachidicola.
